Organism: Compostimonas suwonensis. Proteins placed by automatic annotation (unreviewed entries).

Member: glucose-1-phosphate adenylyltransferase (EC 2.7.7.27). Genes: glgC (CLV54_0863, A0A2M9BYR6)
  alpha-D-glucose 1-phosphate + ATP + H(+) = ADP-alpha-D-glucose + diphosphate [RHEA:12120]
Other members. Genes: glgB (CLV54_1236, A0A2M9BZR8)

Pathway: glycogen biosynthesis (glycan biosynthesis) in Compostimonas suwonensis.
